Ribosome - Aedes albopictus (Asian tiger mosquito)
KEGG pathway aalb03010
Organism: Aedes albopictus (Asian tiger mosquito) (Eukaryotes > Animals > Insects > Diptera)
The steps and any description are KEGG's general ones. This genome's genes are matched to them by orthology.
Class: Genetic Information Processing > Translation

Genes:
  115262374: small subunit ribosomal RNA [K01979]
  115262375: small subunit ribosomal RNA [K01979]
  115262377: small subunit ribosomal RNA [K01979]
  115262378: small subunit ribosomal RNA [K01979]
  115262379: small subunit ribosomal RNA [K01979]
  115262380: small subunit ribosomal RNA [K01979]
  115263006: small subunit ribosomal RNA [K01979]
  115263007: small subunit ribosomal RNA [K01979]
  115263008: small subunit ribosomal RNA [K01979]
  115263009: small subunit ribosomal RNA [K01979]
  115262381: large subunit ribosomal RNA [K01982]
  115262382: large subunit ribosomal RNA [K01982]
  115262383: large subunit ribosomal RNA [K01982]
  115262384: large subunit ribosomal RNA [K01982]
  115262385: large subunit ribosomal RNA [K01982]
  115263010: large subunit ribosomal RNA [K01982]
  115263011: large subunit ribosomal RNA [K01982]
  115263013: large subunit ribosomal RNA [K01982]
  115263014: large subunit ribosomal RNA [K01982]
  115254359: 5S ribosomal RNA [K01981]
  115254874: 5S ribosomal RNA [K01981]
  115263890: 5S ribosomal RNA [K01981]
  115263891: 5S ribosomal RNA [K01981]
  115263892: 5S ribosomal RNA [K01981]
  115263893: 5S ribosomal RNA [K01981]
  115263894: 5S ribosomal RNA [K01981]
  115263895: 5S ribosomal RNA [K01981]
  115263896: 5S ribosomal RNA [K01981]
  115263897: 5S ribosomal RNA [K01981]
  115263898: 5S ribosomal RNA [K01981]
  115263899: 5S ribosomal RNA [K01981]
  115263900: 5S ribosomal RNA [K01981]
  115263901: 5S ribosomal RNA [K01981]
  115263902: 5S ribosomal RNA [K01981]
  115263903: 5S ribosomal RNA [K01981]
  115263904: 5S ribosomal RNA [K01981]
  115263905: 5S ribosomal RNA [K01981]
  115263906: 5S ribosomal RNA [K01981]
  115263907: 5S ribosomal RNA [K01981]
  115263908: 5S ribosomal RNA [K01981]
  115263909: 5S ribosomal RNA [K01981]
  115263910: 5S ribosomal RNA [K01981]
  115263911: 5S ribosomal RNA [K01981]
  115263912: 5S ribosomal RNA [K01981]
  115263913: 5S ribosomal RNA [K01981]
  115263924: 5S ribosomal RNA [K01981]
  115263931: 5S ribosomal RNA [K01981]
  115264795: 5S ribosomal RNA [K01981]
  115270473: 5S ribosomal RNA [K01981]
  115270474: 5S ribosomal RNA [K01981]
  115270475: 5S ribosomal RNA [K01981]
  115270476: 5S ribosomal RNA [K01981]
  115270477: 5S ribosomal RNA [K01981]
  115270478: 5S ribosomal RNA [K01981]
  115270479: 5S ribosomal RNA [K01981]
  115270480: 5S ribosomal RNA [K01981]
  115270481: 5S ribosomal RNA [K01981]
  115270482: 5S ribosomal RNA [K01981]
  115270483: 5S ribosomal RNA [K01981]
  115270484: 5S ribosomal RNA [K01981]
  115270485: 5S ribosomal RNA [K01981]
  115270486: 5S ribosomal RNA [K01981]
  115270487: 5S ribosomal RNA [K01981]
  115270488: 5S ribosomal RNA [K01981]
  115270489: 5S ribosomal RNA [K01981]
  115270490: 5S ribosomal RNA [K01981]
  115270491: 5S ribosomal RNA [K01981]
  115270492: 5S ribosomal RNA [K01981]
  115270494: 5S ribosomal RNA [K01981]
  115270495: 5S ribosomal RNA [K01981]
  115270496: 5S ribosomal RNA [K01981]
  115270497: 5S ribosomal RNA [K01981]
  115270498: 5S ribosomal RNA [K01981]
  115270499: 5S ribosomal RNA [K01981]
  115270500: 5S ribosomal RNA [K01981]
  115270501: 5S ribosomal RNA [K01981]
  115270502: 5S ribosomal RNA [K01981]
  115270503: 5S ribosomal RNA [K01981]
  115270504: 5S ribosomal RNA [K01981]
  115270505: 5S ribosomal RNA [K01981]
  115270506: 5S ribosomal RNA [K01981]
  115270507: 5S ribosomal RNA [K01981]
  115270508: 5S ribosomal RNA [K01981]
  115270509: 5S ribosomal RNA [K01981]
  115270510: 5S ribosomal RNA [K01981]
  115270511: 5S ribosomal RNA [K01981]
  115270512: 5S ribosomal RNA [K01981]
  115270513: 5S ribosomal RNA [K01981]
  115270514: 5S ribosomal RNA [K01981]
  115270515: 5S ribosomal RNA [K01981]
  115270516: 5S ribosomal RNA [K01981]
  115270517: 5S ribosomal RNA [K01981]
  115270518: 5S ribosomal RNA [K01981]
  115270519: 5S ribosomal RNA [K01981]
  115270520: 5S ribosomal RNA [K01981]
  115270521: 5S ribosomal RNA [K01981]
  115270522: 5S ribosomal RNA [K01981]
  115270523: 5S ribosomal RNA [K01981]
  115270524: 5S ribosomal RNA [K01981]
  115270525: 5S ribosomal RNA [K01981]
  115270526: 5S ribosomal RNA [K01981]
  115270527: 5S ribosomal RNA [K01981]
  115270528: 5S ribosomal RNA [K01981]
  115270529: 5S ribosomal RNA [K01981]
  115270530: 5S ribosomal RNA [K01981]
  115270531: 5S ribosomal RNA [K01981]
  115270532: 5S ribosomal RNA [K01981]
  115270533: 5S ribosomal RNA [K01981]
  115270534: 5S ribosomal RNA [K01981]
  115270535: 5S ribosomal RNA [K01981]
  115270536: 5S ribosomal RNA [K01981]
  115270537: 5S ribosomal RNA [K01981]
  115270538: 5S ribosomal RNA [K01981]
  115270539: 5S ribosomal RNA [K01981]
  115270540: 5S ribosomal RNA [K01981]
  115270541: 5S ribosomal RNA [K01981]
  115270542: 5S ribosomal RNA [K01981]
  115270543: 5S ribosomal RNA [K01981]
  115270544: 5S ribosomal RNA [K01981]
  115270545: 5S ribosomal RNA [K01981]
  115270546: 5S ribosomal RNA [K01981]
  115270547: 5S ribosomal RNA [K01981]
  115270548: 5S ribosomal RNA [K01981]
  115270549: 5S ribosomal RNA [K01981]
  115270550: 5S ribosomal RNA [K01981]
  115270551: 5S ribosomal RNA [K01981]
  115270552: 5S ribosomal RNA [K01981]
  115270553: 5S ribosomal RNA [K01981]
  115270554: 5S ribosomal RNA [K01981]
  115270555: 5S ribosomal RNA [K01981]
  115270556: 5S ribosomal RNA [K01981]
  115270557: 5S ribosomal RNA [K01981]
  115270558: 5S ribosomal RNA [K01981]
  115270559: 5S ribosomal RNA [K01981]
  115270560: 5S ribosomal RNA [K01981]
  115270561: 5S ribosomal RNA [K01981]
  115270562: 5S ribosomal RNA [K01981]
  115270563: 5S ribosomal RNA [K01981]
  115270564: 5S ribosomal RNA [K01981]
  115270565: 5S ribosomal RNA [K01981]
  115270566: 5S ribosomal RNA [K01981]
  115270567: 5S ribosomal RNA [K01981]
  115270568: 5S ribosomal RNA [K01981]
  115270569: 5S ribosomal RNA [K01981]
  115270570: 5S ribosomal RNA [K01981]
  115270571: 5S ribosomal RNA [K01981]
  115270572: 5S ribosomal RNA [K01981]
  115270573: 5S ribosomal RNA [K01981]
  115270574: 5S ribosomal RNA [K01981]
  115270575: 5S ribosomal RNA [K01981]
  115270576: 5S ribosomal RNA [K01981]
  115270577: 5S ribosomal RNA [K01981]
  115270578: 5S ribosomal RNA [K01981]
  115270579: 5S ribosomal RNA [K01981]
  115270580: 5S ribosomal RNA [K01981]
  115270581: 5S ribosomal RNA [K01981]
  115270582: 5S ribosomal RNA [K01981]
  115270583: 5S ribosomal RNA [K01981]
  115270584: 5S ribosomal RNA [K01981]
  115270585: 5S ribosomal RNA [K01981]
  115270586: 5S ribosomal RNA [K01981]
  115270587: 5S ribosomal RNA [K01981]
  115270588: 5S ribosomal RNA [K01981]
  115270589: 5S ribosomal RNA [K01981]
  115270590: 5S ribosomal RNA [K01981]
  115270591: 5S ribosomal RNA [K01981]
  115270592: 5S ribosomal RNA [K01981]
  115270593: 5S ribosomal RNA [K01981]
  115270594: 5S ribosomal RNA [K01981]
  115270595: 5S ribosomal RNA [K01981]
  115270596: 5S ribosomal RNA [K01981]
  115270597: 5S ribosomal RNA [K01981]
  115270598: 5S ribosomal RNA [K01981]
  115270599: 5S ribosomal RNA [K01981]
  115270600: 5S ribosomal RNA [K01981]
  115270601: 5S ribosomal RNA [K01981]
  115270602: 5S ribosomal RNA [K01981]
  115270603: 5S ribosomal RNA [K01981]
  115270604: 5S ribosomal RNA [K01981]
  115270605: 5S ribosomal RNA [K01981]
  115270606: 5S ribosomal RNA [K01981]
  115270607: 5S ribosomal RNA [K01981]
  115270608: 5S ribosomal RNA [K01981]
  115270609: 5S ribosomal RNA [K01981]
  115270610: 5S ribosomal RNA [K01981]
  115270611: 5S ribosomal RNA [K01981]
  115270612: 5S ribosomal RNA [K01981]
  115270613: 5S ribosomal RNA [K01981]
  115270614: 5S ribosomal RNA [K01981]
  115270615: 5S ribosomal RNA [K01981]
  115270616: 5S ribosomal RNA [K01981]
  115270617: 5S ribosomal RNA [K01981]
  115270618: 5S ribosomal RNA [K01981]
  115270619: 5S ribosomal RNA [K01981]
  115270620: 5S ribosomal RNA [K01981]
  115270621: 5S ribosomal RNA [K01981]
  115270622: 5S ribosomal RNA [K01981]
  115270623: 5S ribosomal RNA [K01981]
  115270624: 5S ribosomal RNA [K01981]
  115270625: 5S ribosomal RNA [K01981]
  115270626: 5S ribosomal RNA [K01981]
  115270627: 5S ribosomal RNA [K01981]
  115270628: 5S ribosomal RNA [K01981]
  115270629: 5S ribosomal RNA [K01981]
  115270630: 5S ribosomal RNA [K01981]
  115270631: 5S ribosomal RNA [K01981]
  115270632: 5S ribosomal RNA [K01981]
  115270633: 5S ribosomal RNA [K01981]
  115270634: 5S ribosomal RNA [K01981]
  115270635: 5S ribosomal RNA [K01981]
  115270636: 5S ribosomal RNA [K01981]
  115270637: 5S ribosomal RNA [K01981]
  115270638: 5S ribosomal RNA [K01981]
  115270639: 5S ribosomal RNA [K01981]
  115270640: 5S ribosomal RNA [K01981]
  115270641: 5S ribosomal RNA [K01981]
  115270642: 5S ribosomal RNA [K01981]
  115270643: 5S ribosomal RNA [K01981]
  115270644: 5S ribosomal RNA [K01981]
  115270645: 5S ribosomal RNA [K01981]
  115270646: 5S ribosomal RNA [K01981]
  115270647: 5S ribosomal RNA [K01981]
  115270648: 5S ribosomal RNA [K01981]
  115270649: 5S ribosomal RNA [K01981]
  115270650: 5S ribosomal RNA [K01981]
  115270651: 5S ribosomal RNA [K01981]
  115270652: 5S ribosomal RNA [K01981]
  115270653: 5S ribosomal RNA [K01981]
  115270654: 5S ribosomal RNA [K01981]
  115270655: 5S ribosomal RNA [K01981]
  115270656: 5S ribosomal RNA [K01981]
  115270657: 5S ribosomal RNA [K01981]
  115270658: 5S ribosomal RNA [K01981]
  115270659: 5S ribosomal RNA [K01981]
  115270660: 5S ribosomal RNA [K01981]
  115270661: 5S ribosomal RNA [K01981]
  115270662: 5S ribosomal RNA [K01981]
  115270663: 5S ribosomal RNA [K01981]
  115270664: 5S ribosomal RNA [K01981]
  115270665: 5S ribosomal RNA [K01981]
  115270666: 5S ribosomal RNA [K01981]
  115270667: 5S ribosomal RNA [K01981]
  115270668: 5S ribosomal RNA [K01981]
  115270669: 5S ribosomal RNA [K01981]
  115270670: 5S ribosomal RNA [K01981]
  115270671: 5S ribosomal RNA [K01981]
  115270672: 5S ribosomal RNA [K01981]
  115270673: 5S ribosomal RNA [K01981]
  115270674: 5S ribosomal RNA [K01981]
  115270675: 5S ribosomal RNA [K01981]
  115270676: 5S ribosomal RNA [K01981]
  115270677: 5S ribosomal RNA [K01981]
  115270678: 5S ribosomal RNA [K01981]
  115270679: 5S ribosomal RNA [K01981]
  115270680: 5S ribosomal RNA [K01981]
  115270681: 5S ribosomal RNA [K01981]
  115270682: 5S ribosomal RNA [K01981]
  115270683: 5S ribosomal RNA [K01981]
  115270684: 5S ribosomal RNA [K01981]
  115270685: 5S ribosomal RNA [K01981]
  115270686: 5S ribosomal RNA [K01981]
  115270687: 5S ribosomal RNA [K01981]
  115270688: 5S ribosomal RNA [K01981]
  115270689: 5S ribosomal RNA [K01981]
  115270690: 5S ribosomal RNA [K01981]
  115270691: 5S ribosomal RNA [K01981]
  115270692: 5S ribosomal RNA [K01981]
  115270693: 5S ribosomal RNA [K01981]
  115270694: 5S ribosomal RNA [K01981]
  115270695: 5S ribosomal RNA [K01981]
  115270696: 5S ribosomal RNA [K01981]
  115270697: 5S ribosomal RNA [K01981]
  115270698: 5S ribosomal RNA [K01981]
  115270699: 5S ribosomal RNA [K01981]
  115270700: 5S ribosomal RNA [K01981]
  115270701: 5S ribosomal RNA [K01981]
  115270702: 5S ribosomal RNA [K01981]
  115270703: 5S ribosomal RNA [K01981]
  115270704: 5S ribosomal RNA [K01981]
  115270705: 5S ribosomal RNA [K01981]
  115270706: 5S ribosomal RNA [K01981]
  115270707: 5S ribosomal RNA [K01981]
  115270708: 5S ribosomal RNA [K01981]
  115270709: 5S ribosomal RNA [K01981]
  115270710: 5S ribosomal RNA [K01981]
  115270711: 5S ribosomal RNA [K01981]
  115270712: 5S ribosomal RNA [K01981]
  115270713: 5S ribosomal RNA [K01981]
  115270714: 5S ribosomal RNA [K01981]
  115270715: 5S ribosomal RNA [K01981]
  115270716: 5S ribosomal RNA [K01981]
  115270717: 5S ribosomal RNA [K01981]
  115270718: 5S ribosomal RNA [K01981]
  115270719: 5S ribosomal RNA [K01981]
  115270720: 5S ribosomal RNA [K01981]
  115270721: 5S ribosomal RNA [K01981]
  115270722: 5S ribosomal RNA [K01981]
  115270723: 5S ribosomal RNA [K01981]
  115270724: 5S ribosomal RNA [K01981]
  115270725: 5S ribosomal RNA [K01981]
  115270726: 5S ribosomal RNA [K01981]
  115270727: 5S ribosomal RNA [K01981]
  115270728: 5S ribosomal RNA [K01981]
  115270729: 5S ribosomal RNA [K01981]
  115270730: 5S ribosomal RNA [K01981]
  115270731: 5S ribosomal RNA [K01981]
  115270732: 5S ribosomal RNA [K01981]
  115270733: 5S ribosomal RNA [K01981]
  115270734: 5S ribosomal RNA [K01981]
  115270735: 5S ribosomal RNA [K01981]
  115270736: 5S ribosomal RNA [K01981]
  115270737: 5S ribosomal RNA [K01981]
  115270738: 5S ribosomal RNA [K01981]
  115270739: 5S ribosomal RNA [K01981]
  115270740: 5S ribosomal RNA [K01981]
  115270741: 5S ribosomal RNA [K01981]
  115270742: 5S ribosomal RNA [K01981]
  115270743: 5S ribosomal RNA [K01981]
  115270744: 5S ribosomal RNA [K01981]
  115270745: 5S ribosomal RNA [K01981]
  115270746: 5S ribosomal RNA [K01981]
  115270747: 5S ribosomal RNA [K01981]
  115270748: 5S ribosomal RNA [K01981]
  115270749: 5S ribosomal RNA [K01981]
  115270750: 5S ribosomal RNA [K01981]
  115270751: 5S ribosomal RNA [K01981]
  115270752: 5S ribosomal RNA [K01981]
  115270753: 5S ribosomal RNA [K01981]
  115270755: 5S ribosomal RNA [K01981]
  115270756: 5S ribosomal RNA [K01981]
  115270757: 5S ribosomal RNA [K01981]
  115270758: 5S ribosomal RNA [K01981]
  115270759: 5S ribosomal RNA [K01981]
  115270760: 5S ribosomal RNA [K01981]
  115270761: 5S ribosomal RNA [K01981]
  115270762: 5S ribosomal RNA [K01981]
  115270763: 5S ribosomal RNA [K01981]
  115270764: 5S ribosomal RNA [K01981]
  115270765: 5S ribosomal RNA [K01981]
  115270766: 5S ribosomal RNA [K01981]
  115270767: 5S ribosomal RNA [K01981]
  115270768: 5S ribosomal RNA [K01981]
  115270769: 5S ribosomal RNA [K01981]
  115270770: 5S ribosomal RNA [K01981]
  115270771: 5S ribosomal RNA [K01981]
  115270772: 5S ribosomal RNA [K01981]
  115270773: 5S ribosomal RNA [K01981]
  115270774: 5S ribosomal RNA [K01981]
  115270775: 5S ribosomal RNA [K01981]
  115270776: 5S ribosomal RNA [K01981]
  115270777: 5S ribosomal RNA [K01981]
  115270778: 5S ribosomal RNA [K01981]
  115270779: 5S ribosomal RNA [K01981]
  115270780: 5S ribosomal RNA [K01981]
  115270781: 5S ribosomal RNA [K01981]
  115270782: 5S ribosomal RNA [K01981]
  115270783: 5S ribosomal RNA [K01981]
  115270784: 5S ribosomal RNA [K01981]
  115270785: 5S ribosomal RNA [K01981]
  115270786: 5S ribosomal RNA [K01981]
  115270787: 5S ribosomal RNA [K01981]
  115270788: 5S ribosomal RNA [K01981]
  115270789: 5S ribosomal RNA [K01981]
  115270790: 5S ribosomal RNA [K01981]
  115270791: 5S ribosomal RNA [K01981]
  115270792: 5S ribosomal RNA [K01981]
  115270793: 5S ribosomal RNA [K01981]
  115270794: 5S ribosomal RNA [K01981]
  115270795: 5S ribosomal RNA [K01981]
  115270796: 5S ribosomal RNA [K01981]
  115270797: 5S ribosomal RNA [K01981]
  115270798: 5S ribosomal RNA [K01981]
  115270799: 5S ribosomal RNA [K01981]
  115270800: 5S ribosomal RNA [K01981]
  115270801: 5S ribosomal RNA [K01981]
  115270802: 5S ribosomal RNA [K01981]
  115270803: 5S ribosomal RNA [K01981]
  115270804: 5S ribosomal RNA [K01981]
  115270805: 5S ribosomal RNA [K01981]
  115270806: 5S ribosomal RNA [K01981]
  115270807: 5S ribosomal RNA [K01981]
  115270808: 5S ribosomal RNA [K01981]
  115270809: 5S ribosomal RNA [K01981]
  115270810: 5S ribosomal RNA [K01981]
  115270811: 5S ribosomal RNA [K01981]
  115270812: 5S ribosomal RNA [K01981]
  115270813: 5S ribosomal RNA [K01981]
  115270814: 5S ribosomal RNA [K01981]
  115270815: 5S ribosomal RNA [K01981]
  115270816: 5S ribosomal RNA [K01981]
  115270817: 5S ribosomal RNA [K01981]
  115270818: 5S ribosomal RNA [K01981]
  115270819: 5S ribosomal RNA [K01981]
  115270820: 5S ribosomal RNA [K01981]
  115270821: 5S ribosomal RNA [K01981]
  115270825: 5S ribosomal RNA [K01981]
  115270828: 5S ribosomal RNA [K01981]
  115270838: 5S ribosomal RNA [K01981]
  115270849: 5S ribosomal RNA [K01981]
  115270850: 5S ribosomal RNA [K01981]
  115270851: 5S ribosomal RNA [K01981]
  115270852: 5S ribosomal RNA [K01981]
  115270853: 5S ribosomal RNA [K01981]
  115270854: 5S ribosomal RNA [K01981]
  115270855: 5S ribosomal RNA [K01981]
  115270856: 5S ribosomal RNA [K01981]
  115270857: 5S ribosomal RNA [K01981]
  115270858: 5S ribosomal RNA [K01981]
  115270859: 5S ribosomal RNA [K01981]
  115270860: 5S ribosomal RNA [K01981]
  115262368: 5.8S ribosomal RNA [K01986]
  115265877: 5.8S ribosomal RNA [K01986]
  115265883: 5.8S ribosomal RNA [K01986]
  115265886: 5.8S ribosomal RNA [K01986]
  115265887: 5.8S ribosomal RNA [K01986]
  115265888: 5.8S ribosomal RNA [K01986]
  115265889: 5.8S ribosomal RNA [K01986]
  115265890: 5.8S ribosomal RNA [K01986]
  115265891: 5.8S ribosomal RNA [K01986]
  115265892: 5.8S ribosomal RNA [K01986]
  115265893: 5.8S ribosomal RNA [K01986]
  115265895: 5.8S ribosomal RNA [K01986]
  115265907: 5.8S ribosomal RNA [K01986]
  115265918: 5.8S ribosomal RNA [K01986]
  115265924: 5.8S ribosomal RNA [K01986]
  115268404: 5.8S ribosomal RNA [K01986]
  KEG16_r01 (64986839): s-rRNA [K26191]
  KEG16_r02 (64986837): l-rRNA [K26192]
  sta (109401825): 40S ribosomal protein SA [K02998]
  115253952: 40S ribosomal protein SA isoform X1 [K02998]
  115266659: LOW QUALITY PROTEIN: 40S ribosomal protein SA-like [K02998]
  RpS2 (109412318): 40S ribosomal protein S2 [K02981]
  109422711: 40S ribosomal protein S2-like [K02981]
  RpS3 (109405848): 40S ribosomal protein S3 [K02985]
  RpS3A (109398833): 40S ribosomal protein S3a [K02984]
  109429186: 40S ribosomal protein S3a [K02984]
  RpS4 (109404346): 40S ribosomal protein S4-like [K02987]
  115269888: 40S ribosomal protein S4-like [K02987]
  109420976: 40S ribosomal protein S5 [K02989]
  109428501: 40S ribosomal protein S5 [K02989]
  115253850: 40S ribosomal protein S5 [K02989]
  RpS6 (109400853): 40S ribosomal protein S6-like [K02991]
  115267716: LOW QUALITY PROTEIN: 40S ribosomal protein S6 [K02991]
  RpS7 (109399102): 40S ribosomal protein S7 [K02993]
  RpS9 (109431664): 40S ribosomal protein S9 [K02997]
  RpS10b (109401923): 40S ribosomal protein S10b [K02947]
  115253970: 40S ribosomal protein S10b-like [K02947]
  RpS11 (109409318): 40S ribosomal protein S11 [K02949]
  109419106: 40S ribosomal protein S11 [K02949]
  115258589: 40S ribosomal protein S11 [K02949]
  RpS12 (109425778): 40S ribosomal protein S12 [K02951]
  109422147: 40S ribosomal protein S13 [K02953]
  109432612: 40S ribosomal protein S13 [K02953]
  RpS13 (115254221): 40S ribosomal protein S13 [K02953]
  115269102: 40S ribosomal protein S13 [K02953]
  109397814: 40S ribosomal protein S14 [K02955]
  109405358: 40S ribosomal protein S14 [K02955]
  115255627: 40S ribosomal protein S14 [K02955]
  115255639: 40S ribosomal protein S14 [K02955]
  RpS15 (109418249): 40S ribosomal protein S15 [K02958]
  115254093: 40S ribosomal protein S15-like [K02958]
  109403561: 40S ribosomal protein S15Aa [K02957]
  109422977: 40S ribosomal protein S15Aa [K02957]
  115260570: 40S ribosomal protein S15Aa [K02957]
  RpS16 (109399666): 40S ribosomal protein S16 [K02960]
  109401366: 40S ribosomal protein S16 [K02960]
  109432259: LOW QUALITY PROTEIN: 40S ribosomal protein S16-like [K02960]
  115259605: LOW QUALITY PROTEIN: 40S ribosomal protein S16-like [K02960]
  109404211: 40S ribosomal protein S17-like [K02962]
  109407261: 40S ribosomal protein S17-like [K02962]
  109411517: 40S ribosomal protein S17-like [K02962]
  109413533: 40S ribosomal protein S17-like [K02962]
  109413868: 40S ribosomal protein S17-like [K02962]
  RpS17 (109416926): 40S ribosomal protein S17 [K02962]
  109420587: 40S ribosomal protein S17-like [K02962]
  115254218: 40S ribosomal protein S17-like [K02962]
  115258401: 40S ribosomal protein S17-like [K02962]
  115258603: 40S ribosomal protein S17-like [K02962]
  115259606: 40S ribosomal protein S17-like [K02962]
  115260841: 40S ribosomal protein S17-like [K02962]
  115262180: 40S ribosomal protein S17-like [K02962]
  RpS18 (109431049): 40S ribosomal protein S18 [K02964]
  109401283: 40S ribosomal protein S19a [K02966]
  109428588: 40S ribosomal protein S19a-like [K02966]
  RpS19a (109621229): 40S ribosomal protein S19a-like [K02966]
  115253666: LOW QUALITY PROTEIN: 40S ribosomal protein S19a-like [K02966]
  109399105: LOW QUALITY PROTEIN: 40S ribosomal protein S20 [K02969]
  109399566: 40S ribosomal protein S20-like [K02969]
  115254884: 40S ribosomal protein S20-like [K02969]
  109403000: 40S ribosomal protein S21-like [K02971]
  109408543: 40S ribosomal protein S21 isoform X1 [K02971]
  109415097: 40S ribosomal protein S21-like [K02971]
  109415098: 40S ribosomal protein S21-like [K02971]
  109429596: 40S ribosomal protein S21 isoform X1 [K02971]
  115261832: 40S ribosomal protein S21-like [K02971]
  109418291: 40S ribosomal protein S23 [K02973]
  RpS23 (109428069): 40S ribosomal protein S23 [K02973]
  109407944: 40S ribosomal protein S24-like [K02974]
  109413835: 40S ribosomal protein S24-like [K02974]
  109431510: 40S ribosomal protein S24-like [K02974]
  115259327: 40S ribosomal protein S24-like [K02974]
  RpS25 (109416769): 40S ribosomal protein S25 [K02975]
  RpS26 (109422297): 40S ribosomal protein S26 [K02976]
  109422401: 40S ribosomal protein S27 [K02978]
  RpS27 (109425736): 40S ribosomal protein S27 [K02978]
  RpS27A (109433241): ubiquitin-40S ribosomal protein S27a [K02977]
  109400128: 40S ribosomal protein S28 [K02979]
  109621632: 40S ribosomal protein S28 [K02979]
  109405302: 40S ribosomal protein S29 [K02980]
  RpS29 (109406360): 40S ribosomal protein S29 [K02980]
  115258263: 40S ribosomal protein S29 [K02980]
  109409466: uncharacterized protein LOC109409466 [K02983]
  RpS30 (109412987): uncharacterized protein LOC109412987 [K02983]
  115256414: uncharacterized protein LOC115256414 [K02983]
  115270464: uncharacterized protein LOC115270464 [K02983]
  Rack1 (109420083): guanine nucleotide-binding protein subunit beta-like protein [K14753]
  mRpS2 (109431996): 28S ribosomal protein S2, mitochondrial [K02967]
  109429966: LOW QUALITY PROTEIN: 28S ribosomal protein S5, mitochondrial [K02988]
  mRpS5 (115253993): 28S ribosomal protein S5, mitochondrial-like [K02988]
  115255466: LOW QUALITY PROTEIN: putative 28S ribosomal protein S5, mitochondrial [K02988]
  115257535: 28S ribosomal protein S5, mitochondrial-like [K02988]
  mRpS6 (109406543): probable 28S ribosomal protein S6, mitochondrial [K02990]
  mRpS7 (109397548): 28S ribosomal protein S7, mitochondrial [K02992]
  115258721: 28S ribosomal protein S7, mitochondrial-like [K02992]
  mRpS9 (109411929): 28S ribosomal protein S9, mitochondrial [K02996]
  109427018: 28S ribosomal protein S10, mitochondrial-like [K02946]
  mRpS10 (115266789): 28S ribosomal protein S10, mitochondrial-like [K02946]
  109429294: 28S ribosomal protein S11, mitochondrial-like [K02948]
  mRpS11 (115259414): 28S ribosomal protein S11, mitochondrial-like [K02948]
  109405004: 40S ribosomal protein S12, mitochondrial [K02950]
  115254458: 40S ribosomal protein S12, mitochondrial-like [K02950]
  mRpS14 (109427777): 28S ribosomal protein S14, mitochondrial-like [K02954]
  115260500: 28S ribosomal protein S14, mitochondrial-like [K02954]
  115260702: 28S ribosomal protein S14, mitochondrial-like [K02954]
  109407408: 28S ribosomal protein S15, mitochondrial-like [K02956]
  bonsai (109416209): 28S ribosomal protein S15, mitochondrial [K02956]
  mRpS17 (109405141): 28S ribosomal protein S17, mitochondrial [K02961]
  109400371: 28S ribosomal protein S18a, mitochondrial [K02963]
  109427683: 28S ribosomal protein S18c, mitochondrial-like [K02963]
  mRpS18C (109431499): 28S ribosomal protein S18c, mitochondrial [K02963]
  115257435: 28S ribosomal protein S18a, mitochondrial-like [K02963]
  mRpS21 (109428260): 28S ribosomal protein S21, mitochondrial [K02970]
  mRpS18B (109432548): 28S ribosomal protein S18b, mitochondrial [K16174]
  115265515: 28S ribosomal protein S18b, mitochondrial-like [K16174]
  mRpS22 (109410370): 28S ribosomal protein S22, mitochondrial [K17401]
  115259930: 28S ribosomal protein S22, mitochondrial-like [K17401]
  109413907: LOW QUALITY PROTEIN: 28S ribosomal protein S23, mitochondrial [K17402]
  mRpS23 (109421097): 28S ribosomal protein S23, mitochondrial-like [K17402]
  mRpS24 (109399928): 28S ribosomal protein S24, mitochondrial [K17403]
  mRpS25 (109424468): probable 28S ribosomal protein S25, mitochondrial [K17404]
  115263964: LOW QUALITY PROTEIN: probable 28S ribosomal protein S25, mitochondrial [K17404]
  115266982: probable 28S ribosomal protein S25, mitochondrial [K17404]
  mRpS26 (109408434): probable 28S ribosomal protein S26, mitochondrial [K17405]
  109410616: 28S ribosomal protein S27, mitochondrial-like [K17406]
  109410719: 28S ribosomal protein S27, mitochondrial [K17406]
  mRpS28 (109424273): 28S ribosomal protein S28, mitochondrial-like [K17407]
  115261863: 28S ribosomal protein S28, mitochondrial-like [K17407]
  mRpS29 (109411591): 28S ribosomal protein S29, mitochondrial-like [K17408]
  mRpS30 (109405756): 28S ribosomal protein S30, mitochondrial [K17409]
  109433372: 28S ribosomal protein S30, mitochondrial-like [K17409]
  mRpS31 (109399671): 28S ribosomal protein S31, mitochondrial [K17410]
  mRpS33 (109418330): 28S ribosomal protein S33, mitochondrial-like [K17411]
  109427299: 28S ribosomal protein S33, mitochondrial-like [K17411]
  mRpS34 (109428689): uncharacterized protein LOC109428689 [K17412]
  109405159: 28S ribosomal protein S35, mitochondrial [K17413]
  mRpS35 (109408031): 28S ribosomal protein S35, mitochondrial [K17413]
  109405818: uncharacterized protein LOC109405818 [K17414]
  115258006: uncharacterized protein LOC115258006 [K17414]
  109621336: uncharacterized protein LOC109621336 [K27290]
  115254839: uncharacterized protein LOC115254839 [K16830]
  115268070: uncharacterized protein LOC115268070 [K16830]
  109409185: protein PTCD3 homolog, mitochondrial-like [K17659]
  115265574: protein PTCD3 homolog, mitochondrial-like [K17659]
  109427221: 60S ribosomal protein L3 isoform X1 [K02925]
  RpL3 (115261471): 60S ribosomal protein L3 isoform X1 [K02925]
  109400082: 60S ribosomal protein L4 [K02930]
  109621625: 60S ribosomal protein L4 [K02930]
  115254348: 60S ribosomal protein L4-like [K02930]
  RpL5 (109427514): 60S ribosomal protein L5 [K02932]
  115262063: 60S ribosomal protein L5-like [K02932]
  RpL6 (109405852): 60S ribosomal protein L6-like [K02934]
  109397896: 60S ribosomal protein L7-like [K02937]
  RpL7 (109424214): 60S ribosomal protein L7 [K02937]
  115254016: 60S ribosomal protein L7-like [K02937]
  115258896: 60S ribosomal protein L7-like [K02937]
  109421844: 60S ribosomal protein L7a [K02936]
  RpL7A (109422770): 60S ribosomal protein L7a [K02936]
  RpL8 (109418058): 60S ribosomal protein L8 [K02938]
  109411702: 60S ribosomal protein L9 [K02940]
  109398405: 60S ribosomal protein L10 [K02866]
  RpL10 (109400383): 60S ribosomal protein L10 [K02866]
  RpL10Ab (109411193): 60S ribosomal protein L10a [K02865]
  109424538: 60S ribosomal protein L11 [K02868]
  RpL11 (109428755): 60S ribosomal protein L11 [K02868]
  115254230: 60S ribosomal protein L11 [K02868]
  115255855: 60S ribosomal protein L11 [K02868]
  RpL12 (109414431): 60S ribosomal protein L12 [K02870]
  115266339: 60S ribosomal protein L12 [K02870]
  RpL13 (109413884): 60S ribosomal protein L13 [K02873]
  115270930: 60S ribosomal protein L13-like [K02873]
  RpL13A (109406734): 60S ribosomal protein L13a [K02872]
  RpL14 (109399154): 60S ribosomal protein L14 [K02875]
  115266777: 60S ribosomal protein L14-like [K02875]
  RpL15 (109416823): 60S ribosomal protein L15 [K02877]
  109409649: 60S ribosomal protein L17-like [K02880]
  109416411: 60S ribosomal protein L17 [K02880]
  RpL17 (109424016): 60S ribosomal protein L17-like [K02880]
  115253493: 60S ribosomal protein L17-like [K02880]
  RpL18 (109408924): 60S ribosomal protein L18 isoform X1 [K02883]
  109622402: LOW QUALITY PROTEIN: 60S ribosomal protein L18 [K02883]
  RpL18A (109426432): 60S ribosomal protein L18a [K02882]
  109407728: 60S ribosomal protein L19 [K02885]
  RpL21 (109403451): 60S ribosomal protein L21-like [K02889]
  109408226: 60S ribosomal protein L22-like [K02891]
  115266678: 60S ribosomal protein L22-like [K02891]
  109421057: 60S ribosomal protein L23 [K02894]
  109429146: 60S ribosomal protein L23 [K02894]
  RpL23 (115268659): 60S ribosomal protein L23 [K02894]
  109398041: histone H1 [K02893]
  RpL23A (109418991): histone H1 [K02893]
  115253984: histone H1-like [K02893]
  RpL24-like (109418288): probable ribosome biogenesis protein RLP24 [K02896]
  109428063: probable ribosome biogenesis protein RLP24 [K02896]
  RpL24 (109433111): 60S ribosomal protein L24 [K02896]
  115254285: 60S ribosomal protein L24-like [K02896]
  RpL26 (109410072): 60S ribosomal protein L26-like [K02898]
  109430214: 60S ribosomal protein L26-like isoform X1 [K02898]
  RpL27 (109421944): 60S ribosomal protein L27 [K02901]
  109424715: 60S ribosomal protein L27a [K02900]
  109418013: 60S ribosomal protein L28-like [K02903]
  RpL28 (109419974): 60S ribosomal protein L28-like [K02903]
  109428867: LOW QUALITY PROTEIN: 60S ribosomal protein L29 [K02905]
  109430239: 60S ribosomal protein L29-like [K02905]
  RpL29 (109621247): 60S ribosomal protein L29 [K02905]
  109415341: 60S ribosomal protein L30 [K02908]
  RpL30 (109423643): 60S ribosomal protein L30 [K02908]
  RpL31 (109410554): 60S ribosomal protein L31 [K02910]
  109402032: 60S ribosomal protein L32 [K02912]
  RpL32 (109413708): 60S ribosomal protein L32 [K02912]
  115265550: 60S ribosomal protein L32-like [K02912]
  109404809: 60S ribosomal protein L34 [K02915]
  RpL35 (109397884): 60S ribosomal protein L35-like [K02918]
  109416120: 60S ribosomal protein L35-like [K02918]
  RpL35A (109622065): 60S ribosomal protein L35a [K02917]
  RpL36 (109400867): 60S ribosomal protein L36-like [K02920]
  109406191: 60S ribosomal protein L36-like [K02920]
  109409289: probable 60S ribosomal protein L37-A [K02922]
  109427753: probable 60S ribosomal protein L37-A [K02922]
  RpL37a (109431357): probable 60S ribosomal protein L37-A [K02922]
  115257155: probable 60S ribosomal protein L37-A [K02922]
  109417676: 60S ribosomal protein L37a [K02921]
  RpL37A (109622780): 60S ribosomal protein L37a [K02921]
  115255386: 60S ribosomal protein L37a [K02921]
  RpL38 (109429377): 60S ribosomal protein L38 [K02923]
  109410617: 60S ribosomal protein L39 [K02924]
  RpL39 (109410720): 60S ribosomal protein L39 [K02924]
  109404633: ubiquitin-60S ribosomal protein L40 [K02927]
  RpL40 (109416572): ubiquitin-60S ribosomal protein L40 [K02927]
  109418325: 60S ribosomal protein L44 [K02929]
  RpL36A (109428105): 60S ribosomal protein L44 [K02929]
  RpLP0 (109401487): 60S acidic ribosomal protein P0 [K02941]
  109410461: 60S acidic ribosomal protein P0 [K02941]
  RpLP1 (109407908): 60S acidic ribosomal protein P1 [K02942]
  109412010: 60S acidic ribosomal protein P1 [K02942]
  115254092: 60S acidic ribosomal protein P1-like [K02942]
  115256267: 60S acidic ribosomal protein P1-like [K02942]
  115257759: 60S acidic ribosomal protein P1-like [K02942]
  109422171: 60S acidic ribosomal protein P2 isoform X2 [K02943]
  RpLP2 (109428462): 60S acidic ribosomal protein P2-like [K02943]
  109404011: uncharacterized protein LOC109404011 [K02863]
  mRpL1 (109432047): uncharacterized protein LOC109432047 [K02863]
  mRpL2 (109399515): 39S ribosomal protein L2, mitochondrial-like [K02886]
  mRpL3 (109415583): LOW QUALITY PROTEIN: 39S ribosomal protein L3, mitochondrial-like [K02906]
  mRpL4 (109429546): 39S ribosomal protein L4, mitochondrial-like [K02926]
  mRpL9 (109431068): 39S ribosomal protein L9, mitochondrial [K02939]
  mRpL10 (109433266): 39S ribosomal protein L10, mitochondrial [K02864]
  109397291: 39S ribosomal protein L11, mitochondrial-like [K02867]
  mRpL11 (109423177): 39S ribosomal protein L11, mitochondrial-like [K02867]
  115258245: 39S ribosomal protein L11, mitochondrial-like [K02867]
  115266999: 39S ribosomal protein L11, mitochondrial-like [K02867]
  109400009: 54S ribosomal protein L12, mitochondrial [K02935]
  mRpL12 (109403475): 54S ribosomal protein L12, mitochondrial-like [K02935]
  mRpL13 (109398641): 39S ribosomal protein L13, mitochondrial [K02871]
  mRpL14 (109411984): 39S ribosomal protein L14, mitochondrial-like [K02874]
  115269431: 39S ribosomal protein L14, mitochondrial-like [K02874]
  109399670: 39S ribosomal protein L15, mitochondrial-like [K02876]
  mRpL15 (109400763): 39S ribosomal protein L15, mitochondrial [K02876]
  115255830: 39S ribosomal protein L15, mitochondrial-like [K02876]
  109408577: LOW QUALITY PROTEIN: 39S ribosomal protein L16, mitochondrial [K02878]
  mRpL16 (109423861): 39S ribosomal protein L16, mitochondrial-like [K02878]
  mRpL17 (109399749): 39S ribosomal protein L17, mitochondrial [K02879]
  109402003: 39S ribosomal protein L17, mitochondrial-like [K02879]
  109401497: LOW QUALITY PROTEIN: 39S ribosomal protein L19, mitochondrial-like [K02884]
  mRpL19 (109410425): LOW QUALITY PROTEIN: 39S ribosomal protein L19, mitochondrial-like [K02884]
  109421689: 39S ribosomal protein L20, mitochondrial [K02887]
  mRpL20 (115258089): 39S ribosomal protein L20, mitochondrial-like [K02887]
  mRpL21 (109415954): LOW QUALITY PROTEIN: 39S ribosomal protein L21, mitochondrial [K02888]
  mRpL22 (109428434): 39S ribosomal protein L22, mitochondrial-like [K02890]
  109430532: LOW QUALITY PROTEIN: 39S ribosomal protein L22, mitochondrial-like [K02890]
  mRpL23 (109399622): probable 39S ribosomal protein L23, mitochondrial [K02892]
  115267829: probable 39S ribosomal protein L23, mitochondrial [K02892]
  mRpL24 (109431819): probable 39S ribosomal protein L24, mitochondrial [K02895]
  mRpL27 (109423465): 39S ribosomal protein L27, mitochondrial [K02899]
  109417493: 39S ribosomal protein L28, mitochondrial-like [K02902]
  mRpL28 (109419950): 39S ribosomal protein L28, mitochondrial [K02902]
  115253435: 39S ribosomal protein L28, mitochondrial-like [K02902]
  mRpL30 (109424530): uncharacterized protein LOC109424530 [K02907]
  109428764: 39S ribosomal protein L30, mitochondrial [K02907]
  115269401: 39S ribosomal protein L30, mitochondrial-like [K02907]
  mRpL32 (109415239): 39S ribosomal protein L32, mitochondrial [K02911]
  115263760: 39S ribosomal protein L32, mitochondrial-like [K02911]
  109426360: 39S ribosomal protein L33, mitochondrial [K02913]
  mRpL33 (109621638): 39S ribosomal protein L33, mitochondrial [K02913]
  mRpL34 (109419357): LOW QUALITY PROTEIN: 39S ribosomal protein L34, mitochondrial-like [K02914]
  mRpL35 (109408357): 39S ribosomal protein L35, mitochondrial-like [K02916]
  109426517: LOW QUALITY PROTEIN: 39S ribosomal protein L35, mitochondrial-like [K02916]
  115255987: 39S ribosomal protein L35, mitochondrial-like [K02916]
  109404039: 39S ribosomal protein L37, mitochondrial-like [K17418]
  mRpL37 (109412791): 39S ribosomal protein L37, mitochondrial [K17418]
  mRpL38 (109397826): 39S ribosomal protein L38, mitochondrial-like [K17419]
  109405366: LOW QUALITY PROTEIN: 39S ribosomal protein L38, mitochondrial [K17419]
  115255633: 39S ribosomal protein L38, mitochondrial-like [K17419]
  109402897: 39S ribosomal protein L39, mitochondrial-like [K17420]
  109411830: 39S ribosomal protein L39, mitochondrial-like [K17420]
  mRpL39 (115264784): 39S ribosomal protein L39, mitochondrial-like [K17420]
  109422032: LOW QUALITY PROTEIN: 39S ribosomal protein L40, mitochondrial [K17421]
  115256389: 39S ribosomal protein L40, mitochondrial-like [K17421]
  mRpL41 (109428035): 39S ribosomal protein L41, mitochondrial [K17422]
  109406062: 39S ribosomal protein L42, mitochondrial [K17423]
  mRpL42 (109409672): 39S ribosomal protein L42, mitochondrial [K17423]
  mRpL43 (109399865): 39S ribosomal protein L43, mitochondrial-like [K17424]
  mRpL44 (109406728): 39S ribosomal protein L44, mitochondrial [K17425; EC 3.1.26.-]
  109426328: 39S ribosomal protein L44, mitochondrial-like [K17425; EC 3.1.26.-]
  115268887: 39S ribosomal protein L44, mitochondrial-like isoform X1 [K17425; EC 3.1.26.-]
  mRpL45 (109431779): probable 39S ribosomal protein L45, mitochondrial [K17426]
  mRpL46 (109420866): 39S ribosomal protein L46, mitochondrial [K17427]
  mRpL47 (109406138): 39S ribosomal protein L47, mitochondrial [K17428]
  mRpL48 (109409482): 39S ribosomal protein L48, mitochondrial [K17429]
  mRpL49 (109404433): probable 39S ribosomal protein L49, mitochondrial [K17430]
  mRpL50 (109623416): uncharacterized protein LOC109623416 [K17431]
  109412345: 39S ribosomal protein L51, mitochondrial [K17432]
  mRpL51 (115266146): LOW QUALITY PROTEIN: 39S ribosomal protein L51, mitochondrial-like [K17432]
  mRpL53 (109413547): uncharacterized protein LOC109413547 [K17434]
  115253462: uncharacterized protein LOC115253462 [K17434]
  mRpL54 (109400660): 39S ribosomal protein L54, mitochondrial [K17435]
  109403587: 39S ribosomal protein L55, mitochondrial-like [K17436]
  mRpL55 (109414772): 39S ribosomal protein L55, mitochondrial-like [K17436]
  109404975: ribosomal protein 63, mitochondrial-like [K29076]
  109416160: ribosomal protein 63, mitochondrial [K29076]
  115261523: ribosomal protein 63, mitochondrial-like [K29076]
  115261539: ribosomal protein 63, mitochondrial-like [K29076]
  109423947: peptidyl-tRNA hydrolase ICT1, mitochondrial-like [K15033; EC 3.1.1.29]
  109430997: peptidyl-tRNA hydrolase ICT1, mitochondrial-like [K15033; EC 3.1.1.29]
  115265622: peptidyl-tRNA hydrolase ICT1, mitochondrial-like [K15033; EC 3.1.1.29]
